Organism: Cryomorpha ignava. Proteins placed by automatic annotation (unreviewed entries).

Sub-pathway: protein N(6)-(lipoyl)lysine from octanoyl-[acyl-carrier-protein]
Step 1 of 2: lipoyl(octanoyl) transferase (EC 2.3.1.181). Genes: lipB (G3O08_14840, A0A7K3WSV8)
  octanoyl-[ACP] + L-lysyl-[protein] = N(6)-octanoyl-L-lysyl-[protein] + holo-[ACP] + H(+) [RHEA:17665]
Step 2 of 2: lipoyl synthase (EC 2.8.1.8). Genes: lipA (G3O08_08250, A0A7K3WR24)
  [[Fe-S] cluster scaffold protein carrying a second [4Fe-4S](2+) cluster] + N(6)-octanoyl-L-lysyl-[protein] + 2 oxidized [2Fe-2S]-[ferredoxin] + 2 S-adenosyl-L-methionine + 4 H(+) = [[Fe-S] cluster scaffold protein] + N(6)-[(R)-dihydrolipoyl]-L-lysyl-[protein] + 4 Fe(3+) + 2 hydrogen sulfide + 2 5'-deoxyadenosine + 2 L-methionine + 2 reduced [2Fe-2S]-[ferredoxin] [RHEA:16585]

Pathway: protein lipoylation via endogenous pathway (protein modification) in Cryomorpha ignava.
